Tricarboxylic acid cycle in Companilactobacillus bobalius DSM 19674

Class: Carbohydrate metabolism. Proteins placed by automatic annotation (unreviewed entries).

Sub-pathway: (S)-malate from fumarate
Step 1 of 1: fumarate hydratase (EC 4.2.1.2). Genes: fumC (FC78_GL000310, A0A0R1KFD4)
  (S)-malate = fumarate + H2O [RHEA:12460]
